Coenzyme metabolism > iron-sulfur cluster assembly machinery > plastidial SUF system > export machinery
Chenopodium quinoa, MapMan bin assignment (MapMan store resource 546)

Identifier: 7.11.1.3
Parent bin: Coenzyme metabolism > iron-sulfur cluster assembly machinery > plastidial SUF system
Child terms with annotated genes: Coenzyme metabolism > iron-sulfur cluster assembly machinery > plastidial SUF system > export machinery > transfer factor (NEET) (3)

Coenzyme metabolism > iron-sulfur cluster assembly machinery > plastidial SUF system > export machinery > transfer factor (NEET) (3):
aur62016084-ra, aur62021293-ra, aur62023670-ra
